EMBL GEMs Kozakia baliensis DSM 14400: Glycerophospholipid metabolism
Organism: Kozakia baliensis DSM 14400
114 reactions and 14 genes.
The model file names no subsystems; reactions are grouped by the subsystem or pathway that their identifiers have in BiGG, VMH, KEGG or MetaCyc, so a group may be only a fragment of its pathway.

1. 2-acyl-glycerophospho-ethanolamine acyltransferase (n-C12:0) (2AGPEAT120)
   2-Acyl-sn-glycero-3-phosphoethanolamine (n-C12:0) + ATP + Dodecanoate (n-C12:0) -> AMP + Phosphatidylethanolamine (didodecanoyl, n-C12:0) + Diphosphate  (cytosol)

2. 2-acyl-glycerophospho-ethanolamine acyltransferase (n-C14:0) (2AGPEAT140)
   2-Acyl-sn-glycero-3-phosphoethanolamine (n-C14:0) + ATP + Tetradecanoate (n-C14:0) -> AMP + Phosphatidylethanolamine (ditetradecanoyl, n-C14:0) + Diphosphate  (cytosol)

3. 2-acyl-glycerophospho-ethanolamine acyltransferase (n-C14:1) (2AGPEAT141)
   2-Acyl-sn-glycero-3-phosphoethanolamine (n-C14:1) + ATP + Tetradecenoate (n-C14:1) -> AMP + Phosphatidylethanolamine (ditetradec-7-enoyl, n-C14:1) + Diphosphate  (cytosol)

4. 2-acyl-glycerophospho-ethanolamine acyltransferase (n-C18:1) (2AGPEAT181)
   2-Acyl-sn-glycero-3-phosphoethanolamine (n-C18:1) + ATP + Octadecenoate (n-C18:1) -> AMP + Phosphatidylethanolamine (dioctadec-11-enoyl, n-C18:1) + Diphosphate  (cytosol)

5. 2-acyl-glycerophospho-glycerol acyltransferase (n-C12:0) (2AGPGAT120)
   2-Acyl-sn-glycero-3-phosphoglycerol (n-C12:0) + ATP + Dodecanoate (n-C12:0) -> AMP + Phosphatidylglycerol (didodecanoyl, n-C12:0) + Diphosphate  (cytosol)

6. 2-acyl-glycerophospho-glycerol acyltransferase (n-C14:0) (2AGPGAT140)
   2-Acyl-sn-glycero-3-phosphoglycerol (n-C14:0) + ATP + Tetradecanoate (n-C14:0) -> AMP + Phosphatidylglycerol (ditetradecanoyl, n-C14:0) + Diphosphate  (cytosol)

7. 2-acyl-glycerophospho-glycerol acyltransferase (n-C18:0) (2AGPGAT180)
   2-Acyl-sn-glycero-3-phosphoglycerol (n-C18:0) + ATP + Octadecanoate (n-C18:0) -> AMP + Phosphatidylglycerol (dioctadecanoyl, n-C18:0) + Diphosphate  (cytosol)

8. 2-acyl-glycerophospho-glycerol acyltransferase (n-C18:1) (2AGPGAT181)
   2-Acyl-sn-glycero-3-phosphoglycerol (n-C18:1) + ATP + Octadecenoate (n-C18:1) -> AMP + Phosphatidylglycerol (dioctadec-11-enoyl, n-C18:1) + Diphosphate  (cytosol)

9. Acyl-(acyl carrier protein):phosphate acyltransferase (C12:0) (ACPPAT120)
   Dodecanoyl-ACP (n-C12:0ACP) + H+ + Phosphate -> Acyl carrier protein + Dodecanoly-phosphate (n-C12:0)  (cytosol)
   Genes: WP_029604459.1 or (WP_029604459.1 and WP_029605820.1)

10. Acyl-phosphate:glycerol-3-phosphate acyltransferase (C12:0) (APG3PAT120)
   Dodecanoly-phosphate (n-C12:0) + Glycerol 3-phosphate -> 1-dodecanoyl-sn-glycerol 3-phosphate + H+ + Phosphate  (cytosol)
   Genes: WP_029604769.1

11. 1-tetradecanoyl-sn-glycerol 3-phosphate O-acyltransferase (n-C12:0) (AGPAT120), EC 2.3.1.51
   1-dodecanoyl-sn-glycerol 3-phosphate + Dodecanoyl-ACP (n-C12:0ACP) -> Acyl carrier protein + 1,2-didodecanoyl-sn-glycerol 3-phosphate  (cytosol)
   Genes: WP_070402912.1 or WP_083278313.1 or WP_083278473.1

12. CDP-diacylglycerol synthetase (n-C12:0) (DASYN120), EC 2.7.7.41
   CTP + H+ + 1,2-didodecanoyl-sn-glycerol 3-phosphate -> CDP-1,2-didodecanoylglycerol + Diphosphate  (cytosol)
   Genes: WP_070402100.1

13. CDP-Diacylglycerol pyrophostatase (n-C12:0) (CDAPPA120), EC 3.6.1.26
   CDP-1,2-didodecanoylglycerol + H2O -> CMP + 2 H+ + 1,2-didodecanoyl-sn-glycerol 3-phosphate  (cytosol)
   Genes: WP_070402183.1

14. Phosphatidylglycerol synthase (n-C12:0) (PGSA120), EC 2.7.8.5
   CDP-1,2-didodecanoylglycerol + Glycerol 3-phosphate -> CMP + H+ + Phosphatidylglycerophosphate (didodecanoyl, n-C12:0)  (cytosol)
   Genes: WP_070402567.1

15. Acyl-(acyl carrier protein):phosphate acyltransferase (C14:0) (ACPPAT140)
   H+ + Myristoyl-ACP (n-C14:0ACP) + Phosphate -> Acyl carrier protein + Tetradecanoyl-phosphate (n-C14:0)  (cytosol)
   Genes: WP_029604459.1 or (WP_029604459.1 and WP_029605820.1)

16. Acyl-phosphate:glycerol-3-phosphate acyltransferase (C14:0) (APG3PAT140)
   Glycerol 3-phosphate + Tetradecanoyl-phosphate (n-C14:0) -> 1-tetradecanoyl-sn-glycerol 3-phosphate + H+ + Phosphate  (cytosol)
   Genes: WP_029604769.1

17. 1-tetradecanoyl-sn-glycerol 3-phosphate O-acyltransferase (n-C14:0) (AGPAT140), EC 2.3.1.51
   1-tetradecanoyl-sn-glycerol 3-phosphate + Myristoyl-ACP (n-C14:0ACP) -> Acyl carrier protein + 1,2-ditetradecanoyl-sn-glycerol 3-phosphate  (cytosol)
   Genes: WP_070402912.1 or WP_083278473.1

18. CDP-diacylglycerol synthetase (n-C14:0) (DASYN140), EC 2.7.7.41
   CTP + H+ + 1,2-ditetradecanoyl-sn-glycerol 3-phosphate -> CDP-1,2-ditetradecanoylglycerol + Diphosphate  (cytosol)
   Genes: WP_070402100.1

19. CDP-Diacylglycerol pyrophostatase (n-C14:0) (CDAPPA140), EC 3.6.1.26
   CDP-1,2-ditetradecanoylglycerol + H2O -> CMP + 2 H+ + 1,2-ditetradecanoyl-sn-glycerol 3-phosphate  (cytosol)
   Genes: WP_070402183.1

20. Phosphatidylglycerol synthase (n-C14:0) (PGSA140)
   CDP-1,2-ditetradecanoylglycerol + Glycerol 3-phosphate -> CMP + H+ + Phosphatidylglycerophosphate (ditetradecanoyl, n-C14:0)  (cytosol)
   Genes: WP_070402567.1

21. Acyl-(acyl carrier protein):phosphate acyltransferase (C14:1) (ACPPAT141)
   H+ + Phosphate + Cis-tetradec-7-enoyl-[acyl-carrier protein] (n-C14:1) -> Acyl carrier protein + Tetradecanoyl-phosphate (n-C14:1)  (cytosol)
   Genes: WP_029604459.1 or (WP_029604459.1 and WP_029605820.1)

22. Acyl-phosphate:glycerol-3-phosphate acyltransferase (C14:1) (APG3PAT141)
   Glycerol 3-phosphate + Tetradecanoyl-phosphate (n-C14:1) -> 1-tetradec-7-enoyl-sn-glycerol 3-phosphate + H+ + Phosphate  (cytosol)
   Genes: WP_029604769.1

23. 1-tetradec-7-enoyl-sn-glycerol 3-phosphate O-acyltransferase (n-C14:1) (AGPAT141), EC 2.3.1.51
   1-tetradec-7-enoyl-sn-glycerol 3-phosphate + Cis-tetradec-7-enoyl-[acyl-carrier protein] (n-C14:1) -> Acyl carrier protein + 1,2-ditetradec-7-enoyl-sn-glycerol 3-phosphate  (cytosol)
   Genes: WP_070402912.1

24. CDP-diacylglycerol synthetase (n-C14:1) (DASYN141), EC 2.7.7.41
   CTP + H+ + 1,2-ditetradec-7-enoyl-sn-glycerol 3-phosphate -> CDP-1,2-ditetradec-7-enoylglycerol + Diphosphate  (cytosol)
   Genes: WP_070402100.1

25. CDP-Diacylglycerol pyrophostatase (n-C14:1) (CDAPPA141), EC 3.6.1.26
   CDP-1,2-ditetradec-7-enoylglycerol + H2O -> CMP + 2 H+ + 1,2-ditetradec-7-enoyl-sn-glycerol 3-phosphate  (cytosol)
   Genes: WP_070402183.1

26. Phosphatidylglycerol synthase (n-C14:1) (PGSA141)
   CDP-1,2-ditetradec-7-enoylglycerol + Glycerol 3-phosphate -> CMP + H+ + Phosphatidylglycerophosphate (ditetradec-7-enoyl, n-C14:1)  (cytosol)
   Genes: WP_070402567.1

27. Phosphatidylglycerol phosphate phosphatase (n-C14:1) (PGPP141)
   H2O + Phosphatidylglycerophosphate (ditetradec-7-enoyl, n-C14:1) -> Phosphatidylglycerol (ditetradec-7-enoyl, n-C14:1) + Phosphate  (cytosol)

28. Acyl-(acyl carrier protein):phosphate acyltransferase (C16:0) (ACPPAT160)
   H+ + Palmitoyl-ACP (n-C16:0ACP) + Phosphate -> Acyl carrier protein + Hexadecanoyl-phosphate (n-C16:0)  (cytosol)
   Genes: WP_029604459.1 or (WP_029604459.1 and WP_029605820.1)

29. Acyl-phosphate:glycerol-3-phosphate acyltransferase (C16:0) (APG3PAT160)
   Glycerol 3-phosphate + Hexadecanoyl-phosphate (n-C16:0) -> 1-hexadecanoyl-sn-glycerol 3-phosphate + H+ + Phosphate  (cytosol)
   Genes: WP_029604769.1

30. 1-hexadecanoyl-sn-glycerol 3-phosphate O-acyltransferase (n-C16:0) (AGPAT160), EC 2.3.1.51
   1-hexadecanoyl-sn-glycerol 3-phosphate + Palmitoyl-ACP (n-C16:0ACP) -> Acyl carrier protein + 1,2-dihexadecanoyl-sn-glycerol 3-phosphate  (cytosol)
   Genes: WP_070402912.1 or WP_083278313.1 or WP_083278473.1

31. CDP-diacylglycerol synthetase (n-C16:0) (DASYN160), EC 2.7.7.41
   CTP + H+ + 1,2-dihexadecanoyl-sn-glycerol 3-phosphate -> CDP-1,2-dihexadecanoylglycerol + Diphosphate  (cytosol)
   Genes: WP_070402100.1

32. CDP-Diacylglycerol pyrophostatase (n-C16:0) (CDAPPA160), EC 3.6.1.26
   CDP-1,2-dihexadecanoylglycerol + H2O -> CMP + 2 H+ + 1,2-dihexadecanoyl-sn-glycerol 3-phosphate  (cytosol)
   Genes: WP_070402183.1

33. Phosphatidylglycerol synthase (n-C16:0) (PGSA160), EC 2.7.8.5
   CDP-1,2-dihexadecanoylglycerol + Glycerol 3-phosphate -> CMP + H+ + Phosphatidylglycerophosphate (dihexadecanoyl, n-C16:0)  (cytosol)
   Genes: WP_070402567.1

34. Phosphatidylserine syntase (n-C16:0) (PSSA160), EC 2.7.8.8
   CDP-1,2-dihexadecanoylglycerol + L-Serine -> CMP + H+ + Phosphatidylserine (dihexadecanoyl, n-C16:0)  (cytosol)
   Genes: WP_083278529.1

35. Phosphatidylserine decarboxylase (n-C16:0) (PSD160), EC 4.1.1.65
   H+ + Phosphatidylserine (dihexadecanoyl, n-C16:0) -> CO2 + Phosphatidylethanolamine (dihexadecanoyl, n-C16:0)  (cytosol)
   Genes: WP_029605769.1

36. Acyl-(acyl carrier protein):phosphate acyltransferase (C16:1) (ACPPAT161)
   H+ + Cis-hexadec-9-enoyl-[acyl-carrier protein] (n-C16:1) + Phosphate -> Acyl carrier protein + Hexadecanoyl-phosphate (n-C16:1)  (cytosol)
   Genes: WP_029604459.1 or (WP_029604459.1 and WP_029605820.1)

37. Acyl-phosphate:glycerol-3-phosphate acyltransferase (C16:1) (APG3PAT161)
   Glycerol 3-phosphate + Hexadecanoyl-phosphate (n-C16:1) -> 1-hexadec-9-enoyl-sn-glycerol 3-phosphate + H+ + Phosphate  (cytosol)
   Genes: WP_029604769.1

38. 1-hexadec-7-enoyl-sn-glycerol 3-phosphate O-acyltransferase (n-C16:1) (AGPAT161), EC 2.3.1.51
   1-hexadec-9-enoyl-sn-glycerol 3-phosphate + Cis-hexadec-9-enoyl-[acyl-carrier protein] (n-C16:1) -> Acyl carrier protein + 1,2-dihexadec-9-enoyl-sn-glycerol 3-phosphate  (cytosol)
   Genes: WP_070402912.1 or WP_083278313.1 or WP_083278473.1

39. CDP-diacylglycerol synthetase (n-C16:1) (DASYN161), EC 2.7.7.41
   CTP + H+ + 1,2-dihexadec-9-enoyl-sn-glycerol 3-phosphate -> CDP-1,2-dihexadec-9-enoylglycerol + Diphosphate  (cytosol)
   Genes: WP_070402100.1

40. CDP-Diacylglycerol pyrophostatase (n-C16:1) (CDAPPA161), EC 3.6.1.26
   CDP-1,2-dihexadec-9-enoylglycerol + H2O -> CMP + 2 H+ + 1,2-dihexadec-9-enoyl-sn-glycerol 3-phosphate  (cytosol)
   Genes: WP_070402183.1

41. Phosphatidylglycerol synthase (n-C16:1) (PGSA161), EC 2.7.8.5
   CDP-1,2-dihexadec-9-enoylglycerol + Glycerol 3-phosphate -> CMP + H+ + Phosphatidylglycerophosphate (dihexadec-9-enoyl, n-C16:1)  (cytosol)
   Genes: WP_070402567.1

42. Acyl-(acyl carrier protein):phosphate acyltransferase (C18:0) (ACPPAT180)
   H+ + Octadecanoyl-ACP (n-C18:0ACP) + Phosphate -> Acyl carrier protein + Octadecanoyl-phosphate (n-C18:0)  (cytosol)
   Genes: WP_029604459.1 or (WP_029604459.1 and WP_029605820.1)

43. Acyl-phosphate:glycerol-3-phosphate acyltransferase (C18:0) (APG3PAT180)
   Glycerol 3-phosphate + Octadecanoyl-phosphate (n-C18:0) -> 1-octadecanoyl-sn-glycerol 3-phosphate + H+ + Phosphate  (cytosol)
   Genes: WP_029604769.1

44. 1-octadecanoyl-sn-glycerol 3-phosphate O-acyltransferase (n-C18:0) (AGPAT180), EC 2.3.1.51
   1-octadecanoyl-sn-glycerol 3-phosphate + Octadecanoyl-ACP (n-C18:0ACP) -> Acyl carrier protein + 1,2-dioctadecanoyl-sn-glycerol 3-phosphate  (cytosol)
   Genes: WP_070402912.1 or WP_083278313.1 or WP_083278473.1

45. CDP-diacylglycerol synthetase (n-C18:0) (DASYN180), EC 2.7.7.41
   CTP + H+ + 1,2-dioctadecanoyl-sn-glycerol 3-phosphate -> CDP-1,2-dioctadecanoylglycerol + Diphosphate  (cytosol)
   Genes: WP_070402100.1

46. CDP-Diacylglycerol pyrophostatase (n-C18:0) (CDAPPA180), EC 3.6.1.26
   CDP-1,2-dioctadecanoylglycerol + H2O -> CMP + 2 H+ + 1,2-dioctadecanoyl-sn-glycerol 3-phosphate  (cytosol)
   Genes: WP_070402183.1

47. Phosphatidylglycerol synthase (n-C18:0) (PGSA180), EC 2.7.8.5
   CDP-1,2-dioctadecanoylglycerol + Glycerol 3-phosphate -> CMP + H+ + Phosphatidylglycerophosphate (dioctadecanoyl, n-C18:0)  (cytosol)
   Genes: WP_070402567.1

48. Phosphatidylserine syntase (n-C18:0) (PSSA180), EC 2.7.8.8
   CDP-1,2-dioctadecanoylglycerol + L-Serine -> CMP + H+ + Phosphatidylserine (dioctadecanoyl, n-C18:0)  (cytosol)
   Genes: WP_083278529.1

49. Phosphatidylserine decarboxylase (n-C18:0) (PSD180), EC 4.1.1.65
   H+ + Phosphatidylserine (dioctadecanoyl, n-C18:0) -> CO2 + Phosphatidylethanolamine (dioctadecanoyl, n-C18:0)  (cytosol)
   Genes: WP_029605769.1

50. Acyl-(acyl carrier protein):phosphate acyltransferase (C18:1) (ACPPAT181)
   H+ + Cis-octadec-11-enoyl-[acyl-carrier protein] (n-C18:1) + Phosphate -> Acyl carrier protein + Octadecanoyl-phosphate (n-C18:1)  (cytosol)
   Genes: WP_029604459.1 or (WP_029604459.1 and WP_029605820.1)

51. Acyl-phosphate:glycerol-3-phosphate acyltransferase (C18:1) (APG3PAT181)
   Glycerol 3-phosphate + Octadecanoyl-phosphate (n-C18:1) -> 1-octadec-11-enoyl-sn-glycerol 3-phosphate + H+ + Phosphate  (cytosol)
   Genes: WP_029604769.1

52. 1-octadec-7-enoyl-sn-glycerol 3-phosphate O-acyltransferase (n-C18:1) (AGPAT181), EC 2.3.1.51
   1-octadec-11-enoyl-sn-glycerol 3-phosphate + Cis-octadec-11-enoyl-[acyl-carrier protein] (n-C18:1) -> Acyl carrier protein + 1,2-dioctadec-11-enoyl-sn-glycerol 3-phosphate  (cytosol)
   Genes: WP_070402912.1 or WP_083278313.1 or WP_083278473.1

53. CDP-diacylglycerol synthetase (n-C18:1) (DASYN181), EC 2.7.7.41
   CTP + H+ + 1,2-dioctadec-11-enoyl-sn-glycerol 3-phosphate -> CDP-1,2-dioctadec-11-enoylglycerol + Diphosphate  (cytosol)
   Genes: WP_070402100.1

54. CDP-Diacylglycerol pyrophostatase (n-C18:1) (CDAPPA181), EC 3.6.1.26
   CDP-1,2-dioctadec-11-enoylglycerol + H2O -> CMP + 2 H+ + 1,2-dioctadec-11-enoyl-sn-glycerol 3-phosphate  (cytosol)
   Genes: WP_070402183.1

55. Phosphatidylglycerol synthase (n-C18:1) (PGSA181), EC 2.7.8.5
   CDP-1,2-dioctadec-11-enoylglycerol + Glycerol 3-phosphate -> CMP + H+ + Phosphatidylglycerophosphate (dioctadec-11-enoyl, n-C18:1)  (cytosol)
   Genes: WP_070402567.1

56. Diacylglycerol kinase (n-C16:1) (DAGK161)
   1,2-Diacyl-sn-glycerol (dihexadec-9-enoyl, n-C16:1) + ATP -> ADP + H+ + 1,2-dihexadec-9-enoyl-sn-glycerol 3-phosphate  (cytosol)

57. Glycerophosphodiester phosphodiesterase (Glycerophosphoglycerol) (GPDDA4pp), EC 3.1.4.46
   Glycerophosphoglycerol + H2O -> Glycerol + Glycerol 3-phosphate + H+  (periplasm)
   Genes: WP_070401698.1

58. Cardiolipin synthase (periplasmic, n-C12:0) (CLPNS120pp)
   2 Phosphatidylglycerol (didodecanoyl, n-C12:0) <-> Cardiolipin (tetradodecanoyl, n-C12:0) + Glycerol  (periplasm)
   Genes: WP_070402753.1

59. Cardiolipin hydrolase (periplasm, n-C12:0) (CLPNH120pp)
   Cardiolipin (tetradodecanoyl, n-C12:0) + H2O -> H+ + 1,2-didodecanoyl-sn-glycerol 3-phosphate + Phosphatidylglycerol (didodecanoyl, n-C12:0)  (periplasm)

60. Phospholipase A2 (phosphatidate, n-C12:0) (periplasm) (PLIPA2A120pp), EC 3.1.1.4
   H2O + 1,2-didodecanoyl-sn-glycerol 3-phosphate -> 1-dodecanoyl-sn-glycerol 3-phosphate + Dodecanoate (n-C12:0) + H+  (periplasm)

61. Lysophospholipase L1 (2-acylglycerophosphotidate, n-C12:0) (periplasm) (LPLIPAL1A120pp), EC 3.1.1.5
   1-dodecanoyl-sn-glycerol 3-phosphate + H2O -> Dodecanoate (n-C12:0) + Glycerol 3-phosphate + H+  (periplasm)

62. Phospholipase A1 (phosphatidylglycerol, n-C12:0) (periplasm) (PLIPA1G120pp)
   H2O + Phosphatidylglycerol (didodecanoyl, n-C12:0) -> 2-Acyl-sn-glycero-3-phosphoglycerol (n-C12:0) + Dodecanoate (n-C12:0) + H+  (periplasm)

63. Cardiolipin synthase (periplasmic, n-C14:0) (CLPNS140pp)
   2 Phosphatidylglycerol (ditetradecanoyl, n-C14:0) <-> Cardiolipin (tetratetradecanoyl, n-C14:0) + Glycerol  (periplasm)
   Genes: WP_070402753.1

64. Cardiolipin hydrolase (periplasm, n-C14:0) (CLPNH140pp)
   Cardiolipin (tetratetradecanoyl, n-C14:0) + H2O -> H+ + 1,2-ditetradecanoyl-sn-glycerol 3-phosphate + Phosphatidylglycerol (ditetradecanoyl, n-C14:0)  (periplasm)

65. Phospholipase A2 (phosphatidate, n-C14:0) (periplasm) (PLIPA2A140pp), EC 3.1.1.4
   H2O + 1,2-ditetradecanoyl-sn-glycerol 3-phosphate -> 1-tetradecanoyl-sn-glycerol 3-phosphate + H+ + Tetradecanoate (n-C14:0)  (periplasm)

66. Lysophospholipase L1 (2-acylglycerophosphotidate, n-C14:0) (periplasm) (LPLIPAL1A140pp), EC 3.1.1.5
   1-tetradecanoyl-sn-glycerol 3-phosphate + H2O -> Glycerol 3-phosphate + H+ + Tetradecanoate (n-C14:0)  (periplasm)

67. Phospholipase A1 (phosphatidylglycerol, n-C14:0) (periplasm) (PLIPA1G140pp)
   H2O + Phosphatidylglycerol (ditetradecanoyl, n-C14:0) -> 2-Acyl-sn-glycero-3-phosphoglycerol (n-C14:0) + H+ + Tetradecanoate (n-C14:0)  (periplasm)

68. Cardiolipin synthase (periplasmic, n-C14:1) (CLPNS141pp)
   2 Phosphatidylglycerol (ditetradec-7-enoyl, n-C14:1) <-> Cardiolipin (tetratetradec-7-enoyl, n-C14:1) + Glycerol  (periplasm)
   Genes: WP_070402753.1

69. Cardiolipin hydrolase (periplasm, n-C14:1) (CLPNH141pp)
   Cardiolipin (tetratetradec-7-enoyl, n-C14:1) + H2O -> H+ + 1,2-ditetradec-7-enoyl-sn-glycerol 3-phosphate + Phosphatidylglycerol (ditetradec-7-enoyl, n-C14:1)  (periplasm)

70. Phospholipase A2 (phosphatidate, n-C14:1) (periplasm) (PLIPA2A141pp), EC 3.1.1.4
   H2O + 1,2-ditetradec-7-enoyl-sn-glycerol 3-phosphate -> 1-tetradec-7-enoyl-sn-glycerol 3-phosphate + H+ + Tetradecenoate (n-C14:1)  (periplasm)

71. Lysophospholipase L1 (2-acylglycerophosphotidate, n-C14:1) (periplasm) (LPLIPAL1A141pp), EC 3.1.1.5
   1-tetradec-7-enoyl-sn-glycerol 3-phosphate + H2O -> Glycerol 3-phosphate + H+ + Tetradecenoate (n-C14:1)  (periplasm)

72. Cardiolipin synthase (periplasmic, n-C16:0) (CLPNS160pp)
   2 Phosphatidylglycerol (dihexadecanoyl, n-C16:0) <-> Cardiolipin (tetrahexadecanoyl, n-C16:0) + Glycerol  (periplasm)
   Genes: WP_070402753.1

73. Cardiolipin hydrolase (periplasm, n-C16:0) (CLPNH160pp)
   Cardiolipin (tetrahexadecanoyl, n-C16:0) + H2O -> H+ + 1,2-dihexadecanoyl-sn-glycerol 3-phosphate + Phosphatidylglycerol (dihexadecanoyl, n-C16:0)  (periplasm)

74. Phospholipase A2 (phosphatidate, n-C16:0) (periplasm) (PLIPA2A160pp), EC 3.1.1.4
   H2O + 1,2-dihexadecanoyl-sn-glycerol 3-phosphate -> 1-hexadecanoyl-sn-glycerol 3-phosphate + H+ + Hexadecanoate (n-C16:0)  (periplasm)

75. Lysophospholipase L1 (2-acylglycerophosphotidate, n-C16:0) (periplasm) (LPLIPAL1A160pp), EC 3.1.1.5
   1-hexadecanoyl-sn-glycerol 3-phosphate + H2O -> Glycerol 3-phosphate + H+ + Hexadecanoate (n-C16:0)  (periplasm)

76. Phospholipase A1 (phosphatidylglycerol, n-C16:0) (periplasm) (PLIPA1G160pp)
   H2O + Phosphatidylglycerol (dihexadecanoyl, n-C16:0) -> 2-Acyl-sn-glycero-3-phosphoglycerol (n-C16:0) + H+ + Hexadecanoate (n-C16:0)  (periplasm)

77. Cardiolipin synthase (periplasmic, n-C16:1) (CLPNS161pp)
   2 Phosphatidylglycerol (dihexadec-9-enoyl, n-C16:1) <-> Cardiolipin (tetrahexadec-9-enoyl, n-C16:1) + Glycerol  (periplasm)
   Genes: WP_070402753.1

78. Cardiolipin hydrolase (periplasm, n-C16:1) (CLPNH161pp)
   Cardiolipin (tetrahexadec-9-enoyl, n-C16:1) + H2O -> H+ + 1,2-dihexadec-9-enoyl-sn-glycerol 3-phosphate + Phosphatidylglycerol (dihexadec-9-enoyl, n-C16:1)  (periplasm)

79. Phosphatidate phosphatase (periplasmic, n-C16:1) (PAPA161pp)
   H2O + 1,2-dihexadec-9-enoyl-sn-glycerol 3-phosphate -> 1,2-Diacyl-sn-glycerol (dihexadec-9-enoyl, n-C16:1) + Phosphate  (periplasm)

80. Phospholipase A1 (phosphatidate, n-C16:1) (periplasm) (PLIPA1A161pp)
   H2O + 1,2-dihexadec-9-enoyl-sn-glycerol 3-phosphate -> 2-hexadec-9-enoyl-sn-glycerol 3-phosphate + Hexadecenoate (n-C16:1)  (periplasm)

81. Phospholipase A1 (phosphatidylglycerol, n-C16:1) (periplasm) (PLIPA1G161pp)
   H2O + Phosphatidylglycerol (dihexadec-9-enoyl, n-C16:1) -> 2-Acyl-sn-glycero-3-phosphoglycerol (n-C16:1) + H+ + Hexadecenoate (n-C16:1)  (periplasm)

82. Cardiolipin synthase (periplasmic, n-C18:0) (CLPNS180pp)
   2 Phosphatidylglycerol (dioctadecanoyl, n-C18:0) <-> Cardiolipin (tetraoctadecanoyl, n-C18:0) + Glycerol  (periplasm)
   Genes: WP_070402753.1

83. Cardiolipin hydrolase (periplasm, n-C18:0) (CLPNH180pp)
   Cardiolipin (tetraoctadecanoyl, n-C18:0) + H2O -> H+ + 1,2-dioctadecanoyl-sn-glycerol 3-phosphate + Phosphatidylglycerol (dioctadecanoyl, n-C18:0)  (periplasm)

84. Phospholipase A2 (phosphatidate, n-C18:0) (periplasm) (PLIPA2A180pp), EC 3.1.1.4
   H2O + 1,2-dioctadecanoyl-sn-glycerol 3-phosphate -> 1-octadecanoyl-sn-glycerol 3-phosphate + H+ + Octadecanoate (n-C18:0)  (periplasm)

85. Lysophospholipase L1 (2-acylglycerophosphotidate, n-C18:0) (periplasm) (LPLIPAL1A180pp), EC 3.1.1.5
   1-octadecanoyl-sn-glycerol 3-phosphate + H2O -> Glycerol 3-phosphate + H+ + Octadecanoate (n-C18:0)  (periplasm)

86. Phospholipase A1 (phosphatidylglycerol, n-C18:0) (periplasm) (PLIPA1G180pp)
   H2O + Phosphatidylglycerol (dioctadecanoyl, n-C18:0) -> 2-Acyl-sn-glycero-3-phosphoglycerol (n-C18:0) + H+ + Octadecanoate (n-C18:0)  (periplasm)

87. Cardiolipin synthase (periplasmic, n-C18:1) (CLPNS181pp)
   2 Phosphatidylglycerol (dioctadec-11-enoyl, n-C18:1) <-> Cardiolipin (tetraoctadec-11-enoyl, n-C18:1) + Glycerol  (periplasm)
   Genes: WP_070402753.1

88. Cardiolipin hydrolase (periplasm, n-C18:1) (CLPNH181pp)
   Cardiolipin (tetraoctadec-11-enoyl, n-C18:1) + H2O -> H+ + 1,2-dioctadec-11-enoyl-sn-glycerol 3-phosphate + Phosphatidylglycerol (dioctadec-11-enoyl, n-C18:1)  (periplasm)

89. Phospholipase A2 (phosphatidate, n-C18:1) (periplasm) (PLIPA2A181pp)
   H2O + 1,2-dioctadec-11-enoyl-sn-glycerol 3-phosphate -> 1-octadec-11-enoyl-sn-glycerol 3-phosphate + H+ + Octadecenoate (n-C18:1)  (periplasm)

90. Lysophospholipase L1 (2-acylglycerophosphotidate, n-C18:1) (periplasm) (LPLIPAL1A181pp)
   1-octadec-11-enoyl-sn-glycerol 3-phosphate + H2O -> Glycerol 3-phosphate + H+ + Octadecenoate (n-C18:1)  (periplasm)

91. Phospholipase A1 (phosphatidylglycerol, n-C18:1) (periplasm) (PLIPA1G181pp)
   H2O + Phosphatidylglycerol (dioctadec-11-enoyl, n-C18:1) -> 2-Acyl-sn-glycero-3-phosphoglycerol (n-C18:1) + H+ + Octadecenoate (n-C18:1)  (periplasm)

92. Lysophospholipase L2 (2-acylglycerophosphotidate, n-C16:1) (LPLIPAL2A161)
   2-hexadec-9-enoyl-sn-glycerol 3-phosphate + H2O -> Glycerol 3-phosphate + 2 H+ + Hexadecenoate (n-C16:1)  (cytosol)

93. Glycerol-3-phosphate dehydrogenase (NAD) (G3PD1), EC 1.1.1.94
   Glycerol 3-phosphate + NAD+ <-> Dihydroxyacetone phosphate + H+ + NADH  (cytosol)
   Genes: WP_029605754.1

94. 2-acyl-glycerophospho-ethanolamine acyltransferase (n-C16:1) (2AGPEAT161)
   2-Acyl-sn-glycero-3-phosphoethanolamine (n-C16:1) + ATP + Hexadecenoate (n-C16:1) -> AMP + Phosphatidylethanolamine (dihexadec-9enoyl, n-C16:1) + Diphosphate  (cytosol)

95. 2-acyl-glycerophospho-glycerol acyltransferase (n-C16:1) (2AGPGAT161)
   2-Acyl-sn-glycero-3-phosphoglycerol (n-C16:1) + ATP + Hexadecenoate (n-C16:1) -> AMP + Phosphatidylglycerol (dihexadec-9-enoyl, n-C16:1) + Diphosphate  (cytosol)

96. Lysophospholipase L2 (2-acylglycerophosphoethanolamine, n-C16:0) (LPLIPAL2E160), EC 3.1.1.5
   2-Acyl-sn-glycero-3-phosphoethanolamine (n-C16:0) + H2O -> Sn-Glycero-3-phosphoethanolamine + H+ + Hexadecanoate (n-C16:0)  (cytosol)

97. Glycerophosphodiester phosphodiesterase (Glycerophosphoethanolamine) (GPDDA2), EC 3.1.4.46
   Sn-Glycero-3-phosphoethanolamine + H2O -> Ethanolamine + Glycerol 3-phosphate + H+  (cytosol)
   Genes: WP_070401698.1

98. 2-acyl-glycerophospho-glycerol acyltransferase (n-C16:0) (2AGPGAT160)
   2-Acyl-sn-glycero-3-phosphoglycerol (n-C16:0) + ATP + Hexadecanoate (n-C16:0) -> AMP + Phosphatidylglycerol (dihexadecanoyl, n-C16:0) + Diphosphate  (cytosol)

99. Phosphatidylglycerol phosphate phosphatase (periplasm, n-C14:0) (PGPP120pp), EC 3.1.3.27
   H2O + Phosphatidylglycerophosphate (didodecanoyl, n-C12:0) -> Phosphatidylglycerol (didodecanoyl, n-C12:0) + Phosphate  (periplasm)

100. Phosphatidylglycerol phosphate phosphatase (periplasm, n-C14:0) (PGPP140pp)
   H2O + Phosphatidylglycerophosphate (ditetradecanoyl, n-C14:0) -> Phosphatidylglycerol (ditetradecanoyl, n-C14:0) + Phosphate  (periplasm)

101. Phosphatidylglycerol phosphate phosphatase (periplasm, n-C14:1) (PGPP141pp)
   H2O + Phosphatidylglycerophosphate (ditetradec-7-enoyl, n-C14:1) -> Phosphatidylglycerol (ditetradec-7-enoyl, n-C14:1) + Phosphate  (periplasm)

102. Phosphatidylglycerol phosphate phosphatase (periplasm, n-C16:0) (PGPP160pp), EC 3.1.3.27
   H2O + Phosphatidylglycerophosphate (dihexadecanoyl, n-C16:0) -> Phosphatidylglycerol (dihexadecanoyl, n-C16:0) + Phosphate  (periplasm)

103. Phosphatidylglycerol phosphate phosphatase (periplasm, n-C16:1) (PGPP161pp), EC 3.1.3.27
   H2O + Phosphatidylglycerophosphate (dihexadec-9-enoyl, n-C16:1) -> Phosphatidylglycerol (dihexadec-9-enoyl, n-C16:1) + Phosphate  (periplasm)

104. Phosphatidylglycerol phosphate phosphatase (periplasm, n-C18:0) (PGPP180pp), EC 3.1.3.27
   H2O + Phosphatidylglycerophosphate (dioctadecanoyl, n-C18:0) -> Phosphatidylglycerol (dioctadecanoyl, n-C18:0) + Phosphate  (periplasm)

105. Phosphatidylglycerol phosphate phosphatase (periplasm, n-C18:1) (PGPP181pp), EC 3.1.3.27
   H2O + Phosphatidylglycerophosphate (dioctadec-11-enoyl, n-C18:1) -> Phosphatidylglycerol (dioctadec-11-enoyl, n-C18:1) + Phosphate  (periplasm)

106. Phospholipase A1 (phosphatidylethanolamine, n-C12:0) (periplasm) (PLIPA1E120pp)
   H2O + Phosphatidylethanolamine (didodecanoyl, n-C12:0) -> 2-Acyl-sn-glycero-3-phosphoethanolamine (n-C12:0) + Dodecanoate (n-C12:0) + H+  (periplasm)

107. Phospholipase A1 (phosphatidylethanolamine, n-C14:0) (periplasm) (PLIPA1E140pp)
   H2O + Phosphatidylethanolamine (ditetradecanoyl, n-C14:0) -> 2-Acyl-sn-glycero-3-phosphoethanolamine (n-C14:0) + H+ + Tetradecanoate (n-C14:0)  (periplasm)

108. Phospholipase A1 (phosphatidylethanolamine, n-C14:1) (periplasm) (PLIPA1E141pp)
   H2O + Phosphatidylethanolamine (ditetradec-7-enoyl, n-C14:1) -> 2-Acyl-sn-glycero-3-phosphoethanolamine (n-C14:1) + H+ + Tetradecenoate (n-C14:1)  (periplasm)

109. Phospholipase A1 (phosphatidylethanolamine, n-C16:0) (periplasm) (PLIPA1E160pp), EC 3.1.1.32
   H2O + Phosphatidylethanolamine (dihexadecanoyl, n-C16:0) -> 2-Acyl-sn-glycero-3-phosphoethanolamine (n-C16:0) + H+ + Hexadecanoate (n-C16:0)  (periplasm)

110. Phospholipase A1 (phosphatidylethanolamine, n-C16:1) (periplasm) (PLIPA1E161pp)
   H2O + Phosphatidylethanolamine (dihexadec-9enoyl, n-C16:1) -> 2-Acyl-sn-glycero-3-phosphoethanolamine (n-C16:1) + H+ + Hexadecenoate (n-C16:1)  (periplasm)

111. Phospholipase A1 (phosphatidylethanolamine, n-C18:1) (periplasm) (PLIPA1E181pp)
   H2O + Phosphatidylethanolamine (dioctadec-11-enoyl, n-C18:1) -> 2-Acyl-sn-glycero-3-phosphoethanolamine (n-C18:1) + H+ + Octadecenoate (n-C18:1)  (periplasm)

112. Phospholipase A2 (phosphatidylethanolamine, n-C18:0) (periplasm) (PLIPA2E180pp)
   H2O + Phosphatidylethanolamine (dioctadecanoyl, n-C18:0) -> 1-Acyl-sn-glycero-3-phosphoethanolamine (n-C18:0) + H+ + Octadecanoate (n-C18:0)  (periplasm)

113. Lysophospholipase L1 (2-acylglycerophosphoethanolamine, n-C18:0) (periplasm) (LPLIPAL1E180pp)
   1-Acyl-sn-glycero-3-phosphoethanolamine (n-C18:0) + H2O -> Sn-Glycero-3-phosphoethanolamine + H+ + Octadecanoate (n-C18:0)  (periplasm)

114. Glycerophosphodiester phosphodiesterase (Glycerophosphoethanolamine) (GPDDA2pp), EC 3.1.4.46
   Sn-Glycero-3-phosphoethanolamine + H2O -> Ethanolamine + Glycerol 3-phosphate + H+  (periplasm)
   Genes: WP_070401698.1

Genes: WP_029604459.1, WP_029605820.1, WP_070402912.1, WP_083278313.1, WP_083278473.1, WP_029604769.1, WP_070402183.1, WP_070402753.1, WP_070402100.1, WP_029605754.1, WP_070401698.1, WP_070402567.1, WP_029605769.1, WP_083278529.1